MapMan bin: DNA damage response > homologous recombination repair (HR) > Smc5-Smc6 complex > NSE2-SMC5-SMC6 subcomplex
Species: Amborella trichopoda
Database: MapMan bin assignment (PLAZA 5.0)
Identifier: 14.3.6.1
Parent bin: DNA damage response > homologous recombination repair (HR) > Smc5-Smc6 complex
Child terms with annotated genes: DNA damage response > homologous recombination repair (HR) > Smc5-Smc6 complex > NSE2-SMC5-SMC6 subcomplex > component SMC5 (1); DNA damage response > homologous recombination repair (HR) > Smc5-Smc6 complex > NSE2-SMC5-SMC6 subcomplex > component SMC6 (1); DNA damage response > homologous recombination repair (HR) > Smc5-Smc6 complex > NSE2-SMC5-SMC6 subcomplex > SUMO-ligase component HYP2/NSE2 (1)

DNA damage response > homologous recombination repair (HR) > Smc5-Smc6 complex > NSE2-SMC5-SMC6 subcomplex > component SMC5 (1):
ATR0626G229

DNA damage response > homologous recombination repair (HR) > Smc5-Smc6 complex > NSE2-SMC5-SMC6 subcomplex > component SMC6 (1):
- ATR0317G120

DNA damage response > homologous recombination repair (HR) > Smc5-Smc6 complex > NSE2-SMC5-SMC6 subcomplex > SUMO-ligase component HYP2/NSE2 (1):
- ATR0602G252
